MapMan bin: Protein modification > phosphorylation > CMGC protein kinase superfamily > CDK protein kinase families > protein kinase (CDKE/CDK8)
Species: Helianthus annuus
Database: MapMan bin assignment (PLAZA 5.0)
Identifier: 18.4.3.1.5
Parent bin: Protein modification > phosphorylation > CMGC protein kinase superfamily > CDK protein kinase families

Genes assigned to this bin (1):
- HanXRQChr15g0468931
